Organism: Glycine max
Source: MapMan bin assignment (MapMan store resource 533)

Genes assigned to this bin (2):
- LOC100776426 (uncharacterized LOC100776426)
- LOC100813297 (uncharacterized LOC100813297)

MapMan bin: Protein homeostasis > autophagy > nucleation complexes > complex-I component ATG14
Identifier: 19.3.2.5
Parent bin: Protein homeostasis > autophagy > nucleation complexes
